Teichoic acid biosynthesis in Companilactobacillus suantsaicola

Class: Cell wall biogenesis. Proteins placed by automatic annotation (unreviewed entries).

Member: N-acetylglucosaminyldiphosphoundecaprenol N-acetyl-beta-D-mannosaminyltransferase (EC 2.4.1.187). Genes: EGT49_02785 (A0A4Z0JQX0)
  UDP-N-acetyl-alpha-D-mannosamine + N-acetyl-alpha-D-glucosaminyl-di-trans,octa-cis-undecaprenyl diphosphate = N-acetyl-beta-D-mannosaminyl-(1->4)-N-acetyl-alpha-D-glucosaminyl di-trans,octa-cis-undecaprenyl diphosphate + UDP + H(+) [RHEA:16053]
